# PITPNC1
Organism: Homo sapiens
Evidence: text mining, prediction, high-throughput screens or automatic expansion of pathway diagrams; not curated as such by hand
Identifier: Q9UKF7
Protein name: Cytoplasmic phosphatidylinositol transfer protein 1

Text-mined or predicted regulation:
1. Transcription factors without a cited paper, each regulates transcription of PITPNC1: BATF, RARA [ARACNe-GTEx, ReMap, DoRothEA confidence C]; BCL11A, CTCFL, CUX1, EBF1, ESR2, IRF4, KMT2A, MAZ, MBD1, MBD3, MEF2A, MEF2C, MXI1, MYCN, NFYA, PAX5, POU2F2, RBPJ, RUNX3, RXRA, SMAD4, YY1 [ReMap, DoRothEA confidence D]; CEBPA, E2F4, EGR1, ESR1, FOS, FOXA1, GATA2, GATA3, HNF4A, MITF, PRDM14, SPI1, STAT1, TFAP2C, ZNF263 [PAZAR, DoRothEA confidence D]; CTCF [ENCODE-proximal, PAZAR, ReMap, DoRothEA confidence B]; ETS1 [ARACNe-GTEx, PAZAR, DoRothEA confidence D]; RAD21 [ENCODE-proximal]